Organism: Chenopodium quinoa
Source: MapMan bin assignment (MapMan store resource 546)

Genes assigned to this bin (2):
- aur62001758-ra
- aur62009544-ra

MapMan bin: Protein homeostasis > proteolysis > metallopeptidase activities > FtsH endopeptidase activities > FtsH mitochondrial protease complexes > m-AAA protease heterodimers > component Fts3/10
Identifier: 19.4.5.8.1.2.1
Parent bin: Protein homeostasis > proteolysis > metallopeptidase activities > FtsH endopeptidase activities > FtsH mitochondrial protease complexes > m-AAA protease heterodimers
